Valine, leucine and isoleucine degradation in Bacillus alcalophilus ATCC 27647 CGMCC 1 3604 AV1934
Subsystem of EMBL GEMs Bacillus alcalophilus ATCC 27647 CGMCC 1 3604 AV1934, a genome-scale metabolic model of Bacillus alcalophilus ATCC 27647 CGMCC 1 3604 AV1934. It holds 7 reactions and 8 genes.
The model file names no subsystems; reactions are grouped by the subsystem or pathway that their identifiers have in BiGG, VMH, KEGG or MetaCyc, so a group may be only a fragment of its pathway.

reaction | equation | compartment | EC | gene rule | PMID
ECOAH12: 3-hydroxyacyl-CoA dehydratase (3-hydroxyisobutyryl-CoA) (mitochondria) | H2O + 2-Methylprop-2-enoyl-CoA → (S)-3-Hydroxyisobutyryl-CoA | cytosol | 4.2.1.17 | - | -
ECOAH9ir: 2 Methylprop 2 enoyl CoA  2 Methylbut 2 enoyl CoA | H2O + Trans-2-Methylbut-2-enoyl-CoA ⇌ (S)-3-Hydroxy-2-methylbutyryl-CoA | cytosol | 4.2.1.17 | WP_004427992.1 | -
HACD9: 3 hydroxyacyl CoA dehydrogenase  2 Methylacetoacetyl CoA | NAD+ + (S)-3-Hydroxy-2-methylbutyryl-CoA ⇌ H+ + NADH + 2-Methyl-3-acetoacetyl-CoA | cytosol | 1.1.1.35 | WP_003322190.1 | -
MACCOAT: 2-Methylacetyl-CoA thiolase | CoA + 2-Methyl-3-acetoacetyl-CoA → Acetyl-CoA + Propanoyl-CoA | cytosol | 2.3.1.9 | WP_003321734.1 or WP_003324424.1 | -
OIVD1r: 2-oxoisovalerate dehydrogenase (acylating; 4-methyl-2-oxopentaoate) | 4-Methyl-2-oxopentanoate + CoA + NAD+ → CO2 + NADH + Isovaleryl-CoA | cytosol | 1.2.1.25 | WP_003323226.1 and WP_003323228.1 and WP_003323229.1 and WP_003323230.1 | -
OIVD2: 2-oxoisovalerate dehydrogenase (acylating; 3-methyl-2-oxobutanoate) | 3-Methyl-2-oxobutanoate + CoA + NAD+ → CO2 + NADH + Isobutyryl-CoA | cytosol | 1.2.1.25 | WP_003323226.1 and WP_003323228.1 and WP_003323229.1 and WP_003323230.1 | -
OIVD3: 2-oxoisovalerate dehydrogenase (acylating; 3-methyl-2-oxopentanoate) | (S)-3-Methyl-2-oxopentanoate + CoA + NAD+ → CO2 + NADH + 2-Methylbutanoyl-CoA | cytosol | 1.2.1.25 | WP_003323226.1 and WP_003323228.1 and WP_003323229.1 and WP_003323230.1 | -

Genes: WP_004427992.1, WP_003322190.1, WP_003321734.1, WP_003324424.1, WP_003323226.1, WP_003323228.1, WP_003323229.1, WP_003323230.1